7,8-dihydroneopterin triphosphate biosynthesis in Oidiodendron maius Zn

Class: Cofactor biosynthesis. Proteins placed by automatic annotation (unreviewed entries).

Other members. Genes: OIDMADRAFT_54697 (A0A0C3GVJ7)
